Flp/Tad pili in Entomomonas asaccharolytica F2A

Genome GCF_016653615.1 (Gammaproteobacteria); 1 of 12 orthologous groups present.

- TadD, Flp/Tad pilus assembly pilotin TadD, contains TPR repeats (COG5010): JHT90_RS13815 (WP_201092041.1, 573 aa)
Not found in this genome: CpaA (COG4960), CpaB (COG3745), CpaC (COG4964), CpaE (COG4963), CpaF (COG4962), Flp (COG3847), RcpB (COG6008), TadB (COG4965), TadC (COG2064), TadE (COG4961), TadF (COG6007)
